paracetamol response pathway
Chinchilla lanigera, Rat Genome Database Pathway Ontology annotations

A pathway triggered by exposure to paracetamol, a widely used analgesic also known as acetaminophen. Paracetamol overdose is associated with hepatic toxicity and a leading cause of liver failure.

Identifier: PW:0001526
Parent terms: is a toxin and toxicant response pathway
Evidence codes: ISO sequence orthology

Genes annotated directly (1):
- LOC102026028 (cytochrome P450 2E1): ISO PMID:22998987
